EMBL GEMs Clostridium neonatale LCDC no 99 A 005, a genome-scale metabolic model of Clostridium neonatale LCDC no 99 A 005: subsystems with one or two reactions
The model file names no subsystems; reactions are grouped by the subsystem or pathway that their identifiers have in BiGG, VMH, KEGG or MetaCyc, so a group may be only a fragment of its pathway.

Benzoate degradation
- CoA + 3-Oxoadipyl-CoA => Acetyl-CoA + Succinyl-CoA in the cytosol. 3-oxoadipyl-CoA thiolase (EC 2.3.1.174), encoded by CNEONATNEC86_RS02690 [WP_058293706_1].

Urea cycle and metabolism of amino groups
- 4-Aminobutanal + H2O + NADP+ => 4-Aminobutanoate + 2 H+ + NADPH in the cytosol. 4-Aminobutyraldehyde:NAD+ oxidoreductase (EC 1.2.1.3), encoded by CNEONATNEC86_RS14380 [WP_058295875_1] or WP_058296920.1.

Fatty Acid Degradation
- Crotonoyl-CoA + H+ + NADH => Butanoyl-CoA + NAD+ in the cytosol. Acyl-CoA dehydrogenase (butanoyl-CoA) (EC 1.3.99.2), encoded by CNEONATNEC86_RS02025 [WP_058293422_1] or WP_083498781.1.
- H+ + Trans-Hex-2-enoyl-CoA + NADH => Hexanoyl-CoA (n-C6:0CoA) + NAD+ in the cytosol. Acyl-CoA dehydrogenase (hexanoyl-CoA) (EC 1.3.1.44), encoded by CNEONATNEC86_RS02025 [WP_058293422_1] or WP_083498781.1.

Vitamins & Cofactor Biosynthesis
- Acyl carrier protein + H2O => Apoprotein + H+ + Pantetheine 4'-phosphate in the cytosol. [acyl-carrier-protein] phosphodiesterase (EC 3.1.4.14), encoded by CNEONATNEC86_RS20375 [WP_058293350_1].

Pyruvate Met
- Acetyl phosphate + H2O => Acetate + H+ + Phosphate in the cytosol. Acylphosphatase (2) (EC 3.6.1.7), encoded by WP_058296264.1.

Nucleotides and nucleic acids
- ATP + Deoxycytidine => ADP + DCMP + H+ in the cytosol. Deoxycytidine kinase (EC 2.7.1.145, 2.7.1.213, 2.7.1.74), encoded by CNEONATNEC86_RS11060 [WP_058295250_1].

Thiamine metabolism
- 5-amino-1-(5-phospho-D-ribosyl)imidazole + 2 H+ => 4-Amino-5-hydroxymethyl-2-methylpyrimidine + Glycolaldehyde + Phosphate in the cytosol. 4 amino 5 hydroxymethyl 2 methylpyrimidine synthetase, encoded by WP_058296517.1.

IMP Biosynthesis
- 5-amino-1-(5-phospho-D-ribosyl)imidazole + CO2 <=> 5-amino-1-(5-phospho-D-ribosyl)imidazole-4-carboxylate + H+ in the cytosol. Phosphoribosylaminoimidazole carboxylase (EC 4.1.1.21), encoded by WP_058296059.1.

Stickland Reaction
- 2-Oxoglutarate + D-Alanine <=> D-Glutamate + Pyruvate in the cytosol. D-alanine transaminase (EC 2.6.1.21), encoded by WP_058294206.1.

Tryptophan metabolism
- H2O + NAD+ + Indole 3 acetaldehyde => 2 H+ + NADH + Indole 3 acetate in the cytosol. Aldehyde dehydrogenase (indole-3-acetaldehyde, NAD) (EC 1.2.1.3), encoded by WP_058295064.1.
- 2-Oxoglutarate + L-Tryptophan <=> L-Glutamate + Indolepyruvate in the cytosol. Tryptophan transaminase (EC 2.6.1.27), encoded by WP_058294285.1 or WP_058294286.1 or CNEONATNEC86_RS06040 [WP_058294377_1] or WP_058295387.1 or CNEONATNEC86_RS16495 [WP_058296251_1].

Ubiquinone Biosynthesis
- 2-Demethylmenaquinone 8 + S-Adenosyl-L-methionine + H+ => S-Adenosyl-L-homocysteine + Menaquinol 8 in the cytosol. S-adenosylmethione:2-demthylmenaquinone methyltransferase (menaquinone 8), no gene assigned.

Phenylalanine, tyrosine and tryptophan biosynthesis
- Chorismate + Ammonium => Anthranilate + H+ + H2O + Pyruvate in the cytosol. Anthranilate synthase 2 (EC 4.1.3.27), encoded by WP_058295162.1 and CNEONATNEC86_RS11530 [WP_058295163_1].

ATP-driven transport
- ATP [cytosol] + H2O [cytosol] + L-Arginine [extracellular space] => ADP [cytosol] + L-Arginine [cytosol] + H+ [cytosol] + Phosphate [cytosol]. L-arginine transport via ABC system (EC 3.6.3.21), encoded by CNEONATNEC86_RS15380 [WP_058296064_1] and CNEONATNEC86_RS19290 [WP_058296767_1] and WP_058296769.1.
- ATP [cytosol] + H2O [cytosol] + L-Threonine [extracellular space] => ADP [cytosol] + H+ [cytosol] + Phosphate [cytosol] + L-Threonine [cytosol]. L-threonine transport via ABC system, encoded by WP_058293360.1 and CNEONATNEC86_RS20320 [WP_058293361_1] and CNEONATNEC86_RS20310 [WP_058293363_1] and CNEONATNEC86_RS05035 [WP_058294162_1] and CNEONATNEC86_RS05045 [WP_083498725_1].

Alternate Carbon and Nitrogen source, Amines and Polyamines Metabolism
- Betaine aldehyde + H2O + NADP+ => Glycine betaine + 2 H+ + NADPH in the cytosol. Betaine-aldehyde dehydrogenase (EC 1.2.1.8), no gene assigned.

Coenzymes and prosthetic groups
- Dethiobiotin + 2 Sulfur => Biotin + H+ + Hydrogen sulfide in the cytosol. Biotin synthase (EC 2.8.1.6), encoded by WP_058294878.1.

Cellulose Metabolism
- Phosphate + Cellobiose <=> D-Glucose 1-phosphate + D-Glucose in the cytosol. Cellobiose phosphorylase (EC 2.4.1.20), encoded by WP_083498882.1.

Other Amino Acid Metabolism
- Choline + NAD+ => Betaine aldehyde + H+ + NADH in the cytosol. Choline dehydrogenase (EC 1.1.1.1), encoded by WP_058295721.1.

cyanophycin metabolism
- 2 H2O + Cyanophycin (multi-Larginyl-poli [L--aspartic acid]) polimer (n+2) => L-Arginine + L-Aspartate + Cyanophycin (multi-Larginyl-poli [L--aspartic acid]) polimer (n) in the cytosol. Cyanophycinase, encoded by CNEONATNEC86_RS02505 [WP_058293669_1].
- L-Arginine + L-Aspartate + 2 ATP + Cyanophycin (multi-Larginyl-poli [L--aspartic acid]) polimer (n) => 2 ADP + 2 H+ + 2 Phosphate + Cyanophycin (multi-Larginyl-poli [L--aspartic acid]) polimer (n+2) in the cytosol. Cyanophycin sinthetase, encoded by WP_058293670.1.

Secondary transporters
- 2-Dehydro-3-deoxy-D-gluconate [extracellular space] + H+ [extracellular space] <=> 2-Dehydro-3-deoxy-D-gluconate [cytosol] + H+ [cytosol]. 2-dehydro-3-deoxy-D-gluconate transport via proton symport, reversible, encoded by CNEONATNEC86_RS04015 [WP_058293963_1].
- H+ [extracellular space] + D-Sorbitol [extracellular space] => H+ [cytosol] + D-Sorbitol [cytosol]. D sorbitol transport in via proton symport, encoded by WP_083498680.1.

Phenylacetyl-CoA pathway
- CoA + 2 H2O + 1,2-Dihydroxy-1,2-dihydrophenylacetyl-CoA => (3S)-3-Hydroxyadipyl-CoA + Acetyl-CoA + H+ + H2 in the cytosol. 1,2-Dihydroxy-1,2-dihydrophenylacetyl-CoA Hydratase/Isomerase/Ketothiolase complex, no gene assigned.

Riboflavin metabolism
- GTP + 3 H2O => Formate + 2 H+ + Diphosphate + 2 5 Diamino 6 hydroxy 4 5 phosphoribosylamino pyrimidine in the cytosol. GTP cyclohydrolase II, encoded by WP_058295900.1.
- H+ + H2O + 2 5 Diamino 6 hydroxy 4 5 phosphoribosylamino pyrimidine => 5-Amino-6-(5'-phosphoribosylamino)uracil + Ammonium in the cytosol. Diaminohydroxyphosphoribosylaminopyrimidine deaminase, encoded by WP_058296936.1.

Pyrimidine catabolism
- 5,6-dihydrouracil + NADP+ <=> H+ + NADPH + Uracil in the cytosol. Dihydrouracil dehydrogenase (NADP) (EC 1.3.1.2), encoded by WP_058295715.1.

Phosphate and sulfur
- O2 + Taurine + Flavin mononucleotide reduced => FMN + H+ + H2O + Sulfite + Aminoacetaldehyde in the cytosol. FMN dependent monooxygenase  taurine, no gene assigned.
- 4 H+ + 3 NADPH + Sulfite => 3 H2O + Hydrogen sulfide + 3 NADP+ in the cytosol. Sulfite reductase  NADPH2 (EC 1.8.1.2), no gene assigned.

Membrane bioenergetics
- FMN + H+ + NADPH => NADP+ + Flavin mononucleotide reduced in the cytosol. FMN reductase  NADPH dependent, encoded by WP_058294298.1.

Glutamate metabolism
- ATP + L-Glutamate + Ammonium => ADP + L-Glutamine + H+ + Phosphate in the cytosol. Glutamine synthetase (EC 6.3.1.2), encoded by CNEONATNEC86_RS00215 [WP_058293194_1] or CNEONATNEC86_RS06270 [WP_058294419_1] or glnA [WP_058296241_1].
- L-Glutamate + H2O + NADP+ <=> 2-Oxoglutarate + H+ + NADPH + Ammonium in the cytosol. Glutamate dehydrogenase (NADP) (EC 1.4.1.4), encoded by WP_058296401.1.

Glucan Metabolism
- 3 H2O + Beta-1,3/1,4-glucan (Barley, n=4, Glc beta1->3,4 Glc) => 4 D-Glucose in the cytosol. Glucan hydrolysis by beta-1,4- and beta-1,3 glucosidase, encoded by WP_058293783.1 or WP_058296563.1 or WP_058296640.1.
- 5 H2O + Beta-1,3/1,4-glucan (Barley, n=6, Glc beta1->3,4 Glc) => 6 D-Glucose in the cytosol. Glucan hydrolysis by beta-1,4- and beta-1,3 glucosidase, encoded by WP_058293783.1 or WP_058296563.1 or WP_058296640.1.

Glyoxylate and dicarboxylate metabolism
- Glycolate + O2 => Glyoxylate + Hydrogen peroxide in the cytosol. Glycolate oxidase (EC 1.1.3.15), encoded by WP_058295094.1 or WP_058295368.1.
- Glyoxylate + H2O + NAD+ => 2 H+ + NADH + Oxalate in the cytosol. Glyoxylate oxidase, encoded by CNEONATNEC86_RS14380 [WP_058295875_1] or WP_058296920.1.

Glyoxylate Metabolism
- ATP + (R)-Glycerate => 3-Phospho-D-glycerate + ADP + H+ in the cytosol. Glycerate kinase (EC 2.7.1.31), encoded by WP_058294492.1.

Glycogen Metabolism
- 1124 H2O + Glycogen (n=1500 repeat units) (glc alpha 1,4/6 glc) => 750 D-Glucose + 375 Maltose in the extracellular space. Glycogen hydrolysis by samylases, encoded by CNEONATNEC86_RS07240 [WP_058294580_1].

Glutathione metabolism
- 2 Reduced glutathione + Hydrogen peroxide => Oxidized glutathione + 2 H2O in the cytosol. Glutathione peridoxase (EC 1.11.1.9), encoded by CNEONATNEC86_RS14050 [WP_058295823_1].

Nitrite metabolism
- 2 H+ + NADH + Hydroxylamine => H2O + NAD+ + Ammonium in the cytosol. Hydroxylamine reductase (EC 1.7.99.1), encoded by WP_058295628.1 or WP_058296880.1.

Central Metabolism
- Myo-Inositol + NAD+ => H+ + NADH + 2-Inosose in the cytosol. Inositol 2-dehydrogenase (EC 1.1.1.18), encoded by CNEONATNEC86_RS05730 [WP_058294293_1] or WP_058296626.1.
- ATP + Phosphate + Pyruvate => AMP + H+ + Phosphoenolpyruvate + Diphosphate in the cytosol. Pyruvate,phosphate dikinase. (EC 2.7.9.1), encoded by WP_058296946.1.

Laminarine Metabolism
- H2O + Laminaribiose => 2 D-Glucose in the cytosol. Laminaribiase, encoded by WP_058293783.1 or WP_058296563.1.
- 14 H2O + Laminarin (n=30 repeat units, beta -1,3 glc) => 15 Laminaribiose in the extracellular space. Laminarinase (extracellular), encoded by WP_058296640.1.

1 2 Propanediol Catabolism
- CoA + NAD+ + Propanal <=> H+ + NADH + Propanoyl-CoA in the cytosol. Methylmalonate-semialdehyde dehydrogenase (propanol) (EC 1.2.1.87), encoded by CNEONATNEC86_RS12675 [WP_058295546_1].

Nicotinate and nicotinamide metabolism
- H+ + Nicotinate + 5-Phospho-alpha-D-ribose 1-diphosphate => Nicotinate D-ribonucleotide + Diphosphate in the cytosol. NAPRTase (EC 2.4.2.11), encoded by CNEONATNEC86_RS07995 [WP_058294722_1].

Biomass and maintenance functions
- ATP + H2O => ADP + H+ + Phosphate in the cytosol. Nucleoside-triphosphatase (ATP) (EC 3.6.4.9), encoded by WP_058295000.1 or rsgA [WP_058295972_1] or dnaK [WP_058296296_1] or WP_058296778.1.
- ATP + H2O => ADP + H+ + Phosphate in the cytosol. ATP maintenance requirement (EC 3.6.1.15, 3.6.1.3, 3.6.1.5), spontaneous (no gene).

Nitrate Reduction Pathway
- 5 H+ + Nitrite + 2 Ferredoxin (reduced form 4:2) => H2O + 2 Ferredoxin (oxidized form 4:2) + Hydroxylamine in the cytosol. Nitrite Reductase (hydroxylamine forming), no gene assigned.

Aromatic Acid Breakdown
- Phenylacetic acid [extracellular space] <=> Phenylacetic acid [periplasm]. Phenylacetic acid transport via outer membrane porin, encoded by WP_058296858.1 or WP_083498864.1.

TCA cycle
- ATP + Bicarbonate + Pyruvate => ADP + H+ + Oxaloacetate + Phosphate in the cytosol. Pyruvate carboxylase (EC 6.4.1.1), encoded by WP_058294826.1.

Phenylalanine metabolism
- H2 + O2 + Phenylacetyl-CoA => 1,2-Dihydroxy-1,2-dihydrophenylacetyl-CoA in the cytosol. Phenylacetyl-CoA oxygenase/reductase, no gene assigned.

Vitamin B6 metabolism
- O2 + Pyridoxine => Hydrogen peroxide + Pyridoxal in the cytosol. Pyridoxine oxidase (EC 1.4.3.5), no gene assigned.

Raffinose Metabolism
- H2O + Raffinose => D-Fructose + Melibiose in the cytosol. Raffinose hydrolyzing enzyme (EC 3.2.1.26), encoded by WP_058293078.1 or WP_058294430.1 or CNEONATNEC86_RS12355 [WP_058295494_1].

Nucleotides
- ATP + H+ + Sulfate => Adenosine 5'-phosphosulfate + Diphosphate in the cytosol. Sulfate adenylyltransferase (EC 2.7.7.4), encoded by cysD [WP_058295862_1] and WP_083498834.1.

Alanine, aspartate and glutamate metabolism
- Pyruvate + L-Serine <=> L-Alanine + Hydroxypyruvate in the cytosol. Serine-pyruvate aminotransferase (EC 2.6.1.51), encoded by WP_058296929.1.

Oxidoreduction of electron transfer metabolites
- H+ + NADPH + Succinyl-CoA <=> CoA + NADP+ + Succinic semialdehyde in the cytosol. Succinyl-coA reductase (NADPH) (EC 1.2.1.76), encoded by CNEONATNEC86_RS04190 [WP_058293993_1].

Lipopolysaccharide biosynthesis
- DTDP-L-rhamnose + NADP+ <=> DTDP-4-dehydro-6-deoxy-L-mannose + H+ + NADPH in the cytosol. DTDP-4-dehydrorhamnose reductase (EC 1.1.1.133), encoded by WP_058296737.1.

Cofactor and Prosthetic Group Metabolism
- Hydrogen peroxide + Reduced thioredoxin => 2 H2O + Oxidized thioredoxin in the cytosol. Hydrogen peroxide reductase (thioredoxin) (EC 1.11.1.16), encoded by (CNEONATNEC86_RS20725 [WP_058293287_1] and ahpC [WP_058296425_1]) or (CNEONATNEC86_RS05795 [WP_058294331_1] and trxA [WP_058296071_1]).

Glycine, serine, alanine, and threonine metabolism
- L-Threonine => Acetaldehyde + Glycine in the cytosol. Threonine aldolase (EC 4.1.2.5), encoded by CNEONATNEC86_RS08250 [WP_058294768_1].

Aminosugar metabolism
- H2O + UDP-N-acetyl-D-glucosamine => N-Acetyl-D-mannosamine + H+ + UDP in the cytosol. UDP-N-acetyl-D-glucosamine 2-epimerase (Hydrolysis) (EC 5.1.3.7), encoded by wecB [WP_058293705_1] or wecB [WP_058296630_1].